1940621.7 (emmamglass/ProbioticsAndWomensHealth): Pentose phosphate pathway
Organism: Pseudomonas alloputida
28 reactions and 51 genes.
The model file names no subsystems; reactions are grouped by the subsystem or pathway that their identifiers have in BiGG, VMH, KEGG or MetaCyc, so a group may be only a fragment of its pathway.
The model names genes by KEGG entries, such as ppu:PP_3578. These are probably homologs, not this organism's own genes.

- Ribose 1-phosphate <=> alpha-D-Ribose 5-phosphate in the cytosol. Phosphoglucomutase (EC 5.4.2.2, 5.4.2.7), encoded by ppu:PP_3578 or ppu:PP_1777 or salx:SALLE_v1c03860 or ppu:PP_5288.
- D-Xylulose5-phosphate + alpha-D-Ribose 5-phosphate <=> Glyceraldehyde3-phosphate + Sedoheptulose7-phosphate in the cytosol. Transketolase (EC 2.2.1.1), encoded by apv:Apar_0129 or ppf:Pput_5275 or ppu:PP_4965.
- 2-Keto-3-deoxy-6-phosphogluconate <=> Glyceraldehyde3-phosphate + Pyruvate in the cytosol. 2-Dehydro-3-Deoxy-D-Gluconate-6-Phosphate D-Glyceraldehyde-3-Phosphate-Lyase (EC 4.1.2.-, 4.1.2.14), encoded by ppf:Pput_1062.
- D-Xylulose5-phosphate + D-Erythrose4-phosphate <=> Glyceraldehyde3-phosphate + 6-O-phosphonato-beta-D-fructofuranose in the cytosol. D-Fructose 6-phosphate:D-glyceraldehyde-3-phosphate glycolaldehyde transferase (EC 2.2.1.1), encoded by apv:Apar_0129 or ppf:Pput_5275 or ppu:PP_4965.
- Glyceraldehyde3-phosphate + Sedoheptulose7-phosphate <=> D-fructose-6-phosphate + D-Erythrose4-phosphate in the cytosol. Transaldolase (EC 2.2.1.2), encoded by ppu:PP_2168.
- deoxyribose-5-phosphate <=> Acetaldehyde + Glyceraldehyde3-phosphate in the cytosol. 2-Deoxy-D-Ribose-5-Phosphate Acetaldehyde-Lyase (D-Glyceraldehyde-3-Phosphate-Forming) (EC 4.1.2.4), encoded by tid:Thein_0176.
- ALPHA-D-GLUCOSE + Q <=> Gluconolactone + QH2 in the cytosol. D-glucose:ubiquinone oxidoreductase (EC 1.1.5.2), encoded by obg:Verru16b_01566 or hma:pNG7073 or ppu:PP_1444.
- NADP + beta-D-Glucose <=> NADPH + H+ + Gluconolactone in the cytosol. beta-D-Glucose:NADP+ 1-oxoreductase (EC 1.1.1.119, 1.1.1.47), encoded by ttr:Tter_2361.
- NAD + beta-D-Glucose <=> NADH + H+ + Gluconolactone in the cytosol. beta-D-Glucose:NAD+ 1-oxoreductase (EC 1.1.1.118, 1.1.1.47), encoded by ttr:Tter_2361.
- ATP + D-Ribose <=> ADP + H+ + ribose-5-phosphate in the cytosol. Ribokinase (EC 2.7.1.15), encoded by rah:Rahaq_3574 or mbj:KQ51_01759 or ppu:PP_2458 or sera:Ser39006_000710 or erwi:GN242_00030.
- ribose-5-phosphate <=> D-Ribulose5-phosphate in the cytosol. 5-phosphoribose isomerase (EC 5.3.1.6), encoded by pcay:FRD00_24375 or ppu:PP_5150.
- D-Ribulose5-phosphate <=> D-Xylulose5-phosphate in the cytosol. Erythrose-4-Phosphate Epimerase (EC 5.1.3.1), encoded by ppu:PP_0415.
- NADP + 6-Phospho-D-gluconate <=> NADPH + CO2 + D-Ribulose5-phosphate in the cytosol. Phosphogluconate Dehydrogenase (Decarboxylating) (EC 1.1.1.351, 1.1.1.44), encoded by snu:SPNA45_01674 or ppu:PP_4043 or mara:D0851_02220.
- ATP + ribose-5-phosphate <=> AMP + H+ + PRPP in the cytosol. 5-phosphoribose pyrophosphorylase (EC 2.7.6.1), encoded by ppu:PP_0722 or ppu:PP_2744.
- Ribose 1,5-bisphosphate + ATP + H+ <=> ADP + PRPP in the cytosol. ATP:ribose-1,5-bisphosphate phosphotransferase (EC 2.7.4.23), encoded by ppu:PP_4469.
- deoxyribose-5-phosphate + ADP + H+ <=> Thyminose + ATP in the cytosol. Deoxyribokinase (EC 2.7.1.15), encoded by rah:Rahaq_3574 or mbj:KQ51_01759 or ppu:PP_2458 or sera:Ser39006_000710 or erwi:GN242_00030.
- NADP + beta-D-Glucose 6-phosphate <=> 6-phospho-D-glucono-1-5-lactone + NADPH + H+ in the cytosol. 6-phosphoglucose dehydrogenase (EC 1.1.1.49), encoded by ppf:Pput_5259 or acx:Achr_22330 or ppu:PP_1022 or ppu:PP_4042.
- H2O + 6-phospho-D-glucono-1-5-lactone <=> H+ + 6-Phospho-D-gluconate in the cytosol. 6-Phosphogluconolactonase (EC 3.1.1.31), encoded by pput:L483_22035 or ppw:PputW619_1581 or ppu:PP_1023 or scc:Spico_0154.
- 6-Phospho-D-gluconate => 2-Dehydro-3-deoxy-D-galactonate 6-phosphate + H2O in the cytosol. 6-Phospho-D-gluconate hydro-lyase(2-dehydro-3-deoxy-6-phospho-D-gluconate-forming) (EC 4.2.1.12), encoded by ppu:PP_1010.
- ATP + 2-keto-3-deoxygluconate <=> ADP + H+ + 2-Dehydro-3-deoxy-D-galactonate 6-phosphate in the cytosol. ATP:2-dehydro-3-deoxy-D-gluconate 6-phosphotransferase (EC 2.7.1.45), encoded by llp:GH975_03455 or pse:NH8B_4087.
- NADP + 6-Phospho-D-gluconate <=> 6-Phospho-2-dehydro-D-gluconate + NADPH + H+ in the cytosol. 6-phospho-D-gluconate:NADP+ 2-oxidoreductase (EC 1.1.1.43), encoded by ppu:PP_3376.
- NAD + 6-Phospho-D-gluconate <=> 6-Phospho-2-dehydro-D-gluconate + NADH + H+ in the cytosol. 6-Phospho-2-dehydro-D-gluconate:NAD+ 2-oxidoreductase (EC 1.1.1.43), encoded by ppu:PP_3376.
- 2-Dehydro-D-gluconate + ATP <=> ADP + H+ + 6-Phospho-2-dehydro-D-gluconate in the cytosol. ATP:2-dehydro-D-gluconate 6-phosphate (EC 2.7.1.13), encoded by ppu:PP_3378.
- GLCN + ATP <=> ADP + H+ + 6-Phospho-D-gluconate in the cytosol. Gluconokinase (EC 2.7.1.12), encoded by cur:cu1607 or psj:PSJM300_09350 or aae:aq_1484 or ppu:PP_3416.
- NADP + GLCN <=> 2-Dehydro-D-gluconate + NADPH + H+ in the cytosol. D-Gluconate:Nadp+ 2-Oxidoreductase (EC 1.1.1.215), encoded by ppu:PP_1261.
- FAD + GLCN <=> 2-Dehydro-D-gluconate + FADH2 in the cytosol. D-Gluconate:(acceptor) 2-oxidoreductase (EC 1.1.99.3), encoded by ppu:PP_3383 or ppu:PP_3384.
- Glucosaminate => NH3 + 2-keto-3-deoxygluconate in the cytosol. 2-amino-2-deoxy-D-gluconate ammonia-lyase (EC 4.3.1.9), encoded by ppu:PP_0786.
- ATP + Glycerate <=> ADP + H+ + 2-Phospho-D-glycerate in the cytosol. ATP:(R)-glycerate 2-phosphotransferase (EC 2.7.1.-, 2.7.1.165, 2.7.1.31), encoded by ppu:PP_4300 or ppu:PP_3178.

Genes: ppu:PP_3578, ppu:PP_1777, salx:SALLE_v1c03860, ppu:PP_5288, obg:Verru16b_01566, hma:pNG7073, ppu:PP_1444, ppu:PP_0415, pcay:FRD00_24375, ppu:PP_5150, ppu:PP_1010, ppu:PP_3376, ppf:Pput_1062, apv:Apar_0129, ppf:Pput_5275, ppu:PP_4965, ppu:PP_2168, llp:GH975_03455, pse:NH8B_4087, ppu:PP_3378, rah:Rahaq_3574, mbj:KQ51_01759, ppu:PP_2458, sera:Ser39006_000710, erwi:GN242_00030, ppf:Pput_5259, acx:Achr_22330, ppu:PP_1022, ppu:PP_4042, snu:SPNA45_01674, ppu:PP_4043, mara:D0851_02220, ppu:PP_4469, cur:cu1607, psj:PSJM300_09350, aae:aq_1484, ppu:PP_3416, ppu:PP_0722, ppu:PP_2744, pput:L483_22035, ppw:PputW619_1581, ppu:PP_1023, scc:Spico_0154, ppu:PP_1261, ppu:PP_0786, ppu:PP_3383, ppu:PP_3384, ttr:Tter_2361, ppu:PP_4300, ppu:PP_3178, tid:Thein_0176